One subsystem of EMBL GEMs Acidihalobacter prosperus V6, a genome-scale metabolic model of Acidihalobacter prosperus V6: 116 reactions and 51 genes.
The model file names no subsystems; reactions are grouped by the subsystem or pathway that their identifiers have in BiGG, VMH, KEGG or MetaCyc, so a group may be only a fragment of its pathway.

1. 3-oxoacyl-[acyl-carrier-protein] reductase (n-C4:0), EC 1.1.1.100
   Acetoacetyl-ACP + H+ + NADPH ⇌ (3R)-3-Hydroxyacyl-[acyl-carrier protein] + NADP+  (cytosol)
   Genes: WP_070072123.1 or WP_070072270.1 or WP_070072539.1

2. 3-hydroxyacyl-[acyl-carrier-protein] dehydratase (n-C4:0), EC 4.2.1.58
   (3R)-3-Hydroxyacyl-[acyl-carrier protein] → But-2-enoyl-[acyl-carrier protein] + H2O  (cytosol)
   Genes: WP_070071447.1 or WP_070071784.1 or WP_083250687.1

3. Enoyl-[acyl-carrier-protein] reductase (NADH) (n-C4:0), EC 2.3.1.-
   But-2-enoyl-[acyl-carrier protein] + H+ + NADH → Butyryl-ACP (n-C4:0ACP) + NAD+  (cytosol)
   Genes: WP_070072898.1

4. 3-oxoacyl-[acyl-carrier-protein] synthase (n-C6:0), EC 2.3.1.86
   Butyryl-ACP (n-C4:0ACP) + H+ + Malonyl-[acyl-carrier protein] → 3-Oxohexanoyl-[acyl-carrier protein] + Acyl carrier protein + CO2  (cytosol)
   Genes: WP_070071443.1 or WP_070071785.1 or WP_070072540.1

5. 3-oxoacyl-[acyl-carrier-protein] reductase (n-C6:0), EC 2.3.1.86
   3-Oxohexanoyl-[acyl-carrier protein] + H+ + NADPH ⇌ (R)-3-Hydroxyhexanoyl-[acyl-carrier protein] + NADP+  (cytosol)
   Genes: WP_070072123.1 or WP_070072270.1 or WP_070072539.1

6. 3-hydroxyacyl-[acyl-carrier-protein] dehydratase (n-C6:0), EC 4.2.1.59
   (R)-3-Hydroxyhexanoyl-[acyl-carrier protein] → H2O + Trans-Hex-2-enoyl-[acyl-carrier protein]  (cytosol)
   Genes: WP_070071447.1 or WP_070071784.1 or WP_083250687.1

7. Enoyl-[acyl-carrier-protein] reductase (NADH) (n-C6:0), EC 2.3.1.-
   H+ + NADH + Trans-Hex-2-enoyl-[acyl-carrier protein] → Hexanoyl-ACP (n-C6:0ACP) + NAD+  (cytosol)
   Genes: WP_070072898.1

8. 3-oxoacyl-[acyl-carrier-protein] synthase (n-C8:0), EC 2.3.1.86
   H+ + Hexanoyl-ACP (n-C6:0ACP) + Malonyl-[acyl-carrier protein] → 3-Oxooctanoyl-[acyl-carrier protein] + Acyl carrier protein + CO2  (cytosol)
   Genes: WP_070071443.1 or WP_070071785.1 or WP_070072540.1

9. 3-oxoacyl-[acyl-carrier-protein] reductase (n-C8:0), EC 2.3.1.86
   3-Oxooctanoyl-[acyl-carrier protein] + H+ + NADPH ⇌ (R)-3-Hydroxyoctanoyl-[acyl-carrier protein] + NADP+  (cytosol)
   Genes: WP_070072123.1 or WP_070072270.1 or WP_070072539.1

10. 3-hydroxyacyl-[acyl-carrier-protein] dehydratase (n-C8:0), EC 4.2.1.59
   (R)-3-Hydroxyoctanoyl-[acyl-carrier protein] → H2O + Trans-Oct-2-enoyl-[acyl-carrier protein]  (cytosol)
   Genes: WP_070071447.1 or WP_070071784.1 or WP_083250687.1

11. Enoyl-[acyl-carrier-protein] reductase (NADH) (n-C8:0), EC 2.3.1.-
   H+ + NADH + Trans-Oct-2-enoyl-[acyl-carrier protein] → NAD+ + Octanoyl-ACP (n-C8:0ACP)  (cytosol)
   Genes: WP_070072898.1

12. 3-oxoacyl-[acyl-carrier-protein] synthase (n-C10:0), EC 2.3.1.86
   H+ + Malonyl-[acyl-carrier protein] + Octanoyl-ACP (n-C8:0ACP) → 3-Oxodecanoyl-[acyl-carrier protein] + Acyl carrier protein + CO2  (cytosol)
   Genes: WP_070071443.1 or WP_070071785.1 or WP_070072540.1

13. 3-oxoacyl-[acyl-carrier-protein] reductase (n-C10:0), EC 2.3.1.86
   3-Oxodecanoyl-[acyl-carrier protein] + H+ + NADPH ⇌ (R)-3-Hydroxydecanoyl-[acyl-carrier protein] + NADP+  (cytosol)
   Genes: WP_070072123.1 or WP_070072270.1 or WP_070072539.1

14. 3-hydroxyacyl-[acyl-carrier-protein] dehydratase (n-C10:0), EC 4.2.1.59
   (R)-3-Hydroxydecanoyl-[acyl-carrier protein] → H2O + Trans-Dec-2-enoyl-[acyl-carrier protein]  (cytosol)
   Genes: WP_070071447.1 or WP_070071784.1 or WP_083250687.1

15. Enoyl-[acyl-carrier-protein] reductase (NADH) (n-C10:0), EC 2.3.1.-
   H+ + NADH + Trans-Dec-2-enoyl-[acyl-carrier protein] → Decanoyl-ACP (n-C10:0ACP) + NAD+  (cytosol)
   Genes: WP_070072898.1

16. 3-oxoacyl-[acyl-carrier-protein] synthase (n-C12:0), EC 2.3.1.86
   Decanoyl-ACP (n-C10:0ACP) + H+ + Malonyl-[acyl-carrier protein] → 3-Oxododecanoyl-[acyl-carrier protein] + Acyl carrier protein + CO2  (cytosol)
   Genes: WP_070071443.1 or WP_070071785.1 or WP_070072540.1

17. 3-oxoacyl-[acyl-carrier-protein] reductase (n-C12:0), EC 2.3.1.86
   3-Oxododecanoyl-[acyl-carrier protein] + H+ + NADPH ⇌ (R)-3-Hydroxydodecanoyl-[acyl-carrier protein] + NADP+  (cytosol)
   Genes: WP_070072123.1 or WP_070072270.1 or WP_070072539.1

18. 3-hydroxyacyl-[acyl-carrier-protein] dehydratase (n-C12:0), EC 4.2.1.59
   (R)-3-Hydroxydodecanoyl-[acyl-carrier protein] → H2O + Trans-Dodec-2-enoyl-[acyl-carrier protein]  (cytosol)
   Genes: WP_070071447.1 or WP_070071784.1 or WP_083250687.1

19. Enoyl-[acyl-carrier-protein] reductase (NADH) (n-C12:0), EC 2.3.1.-
   H+ + NADH + Trans-Dodec-2-enoyl-[acyl-carrier protein] → Dodecanoyl-ACP (n-C12:0ACP) + NAD+  (cytosol)
   Genes: WP_070072898.1

20. 3-oxoacyl-[acyl-carrier-protein] synthase (n-C14:0), EC 2.3.1.86
   Dodecanoyl-ACP (n-C12:0ACP) + H+ + Malonyl-[acyl-carrier protein] → 3-Oxotetradecanoyl-[acyl-carrier protein] + Acyl carrier protein + CO2  (cytosol)
   Genes: WP_070071443.1 or WP_070071785.1 or WP_070072540.1

21. 3-oxoacyl-[acyl-carrier-protein] reductase (n-C14:0), EC 2.3.1.86
   3-Oxotetradecanoyl-[acyl-carrier protein] + H+ + NADPH ⇌ (R)-3-Hydroxytetradecanoyl-[acyl-carrier protein] + NADP+  (cytosol)
   Genes: WP_070072123.1 or WP_070072270.1 or WP_070072539.1

22. 3-hydroxyacyl-[acyl-carrier-protein] dehydratase (n-C14:0), EC 4.2.1.59
   (R)-3-Hydroxytetradecanoyl-[acyl-carrier protein] → H2O + Trans-Tetradec-2-enoyl-[acyl-carrier protein]  (cytosol)
   Genes: WP_070071447.1 or WP_070071784.1 or WP_083250687.1

23. Enoyl-[acyl-carrier-protein] reductase (NADH) (n-C14:0), EC 2.3.1.-
   H+ + NADH + Trans-Tetradec-2-enoyl-[acyl-carrier protein] → Myristoyl-ACP (n-C14:0ACP) + NAD+  (cytosol)
   Genes: WP_070072898.1

24. 3-oxoacyl-[acyl-carrier-protein] synthase (n-C16:0), EC 2.3.1.86
   H+ + Malonyl-[acyl-carrier protein] + Myristoyl-ACP (n-C14:0ACP) → 3-Oxohexadecanoyl-[acyl-carrier protein] + Acyl carrier protein + CO2  (cytosol)
   Genes: WP_070071443.1 or WP_070071785.1 or WP_070072540.1

25. 3-oxoacyl-[acyl-carrier-protein] reductase (n-C16:0), EC 2.3.1.86
   3-Oxohexadecanoyl-[acyl-carrier protein] + H+ + NADPH ⇌ R-3-hydroxypalmitoyl-[acyl-carrier protein] + NADP+  (cytosol)
   Genes: WP_070072123.1 or WP_070072270.1 or WP_070072539.1

26. 3-hydroxyacyl-[acyl-carrier-protein] dehydratase (n-C16:0), EC 4.2.1.59
   R-3-hydroxypalmitoyl-[acyl-carrier protein] → H2O + Trans-Hexadec-2-enoyl-[acyl-carrier protein]  (cytosol)
   Genes: WP_070071447.1 or WP_070071784.1 or WP_083250687.1

27. Enoyl-[acyl-carrier-protein] reductase (NADH) (n-C16:0), EC 1.3.1.9
   H+ + NADH + Trans-Hexadec-2-enoyl-[acyl-carrier protein] → NAD+ + Palmitoyl-ACP (n-C16:0ACP)  (cytosol)
   Genes: WP_070072898.1

28. 3-oxoacyl-[acyl-carrier-protein] synthase (n-C18:0), EC 2.3.1.41
   H+ + Malonyl-[acyl-carrier protein] + Palmitoyl-ACP (n-C16:0ACP) → 3-Oxooctadecanoyl-[acyl-carrier protein] + Acyl carrier protein + CO2  (cytosol)
   Genes: WP_070071443.1 or WP_070071785.1 or WP_070072540.1

29. 3-oxoacyl-[acyl-carrier-protein] reductase (n-C18:0), EC 1.1.1.100
   3-Oxooctadecanoyl-[acyl-carrier protein] + H+ + NADPH ⇌ (R)-3-Hydroxyoctadecanoyl-[acyl-carrier protein] + NADP+  (cytosol)
   Genes: WP_070072123.1 or WP_070072270.1 or WP_070072539.1

30. 3-hydroxyacyl-[acyl-carrier-protein] dehydratase (n-C18:0), EC 4.2.1.61
   (R)-3-Hydroxyoctadecanoyl-[acyl-carrier protein] → H2O + Trans-octadec-2-enoyl-[acyl-carrier protein]  (cytosol)
   Genes: WP_070071447.1 or WP_070071784.1 or WP_083250687.1

31. Enoyl-[acyl-carrier-protein] reductase (NADH) (n-C18:0), EC 1.3.1.9
   H+ + NADH + Trans-octadec-2-enoyl-[acyl-carrier protein] → NAD+ + Octadecanoyl-ACP (n-C18:0ACP)  (cytosol)
   Genes: WP_070072898.1

32. Enoyl-[acyl-carrier-protein] reductase (NADPH) (n-C18:0), EC 1.3.1.10
   H+ + NADPH + Trans-octadec-2-enoyl-[acyl-carrier protein] → NADP+ + Octadecanoyl-ACP (n-C18:0ACP)  (cytosol)
   Genes: WP_070072898.1

33. Acyl-[acyl-carrier-protein] synthetase (n-C14:0), EC 6.2.1.20
   Acyl carrier protein + ATP + Tetradecanoate (n-C14:0) → AMP + Myristoyl-ACP (n-C14:0ACP) + Diphosphate  (cytosol)
   Genes: WP_070073791.1

34. Acyl-[acyl-carrier-protein] synthetase  (n-C14:1), EC 6.2.1.20
   Acyl carrier protein + ATP + Tetradecenoate (n-C14:1) → AMP + Diphosphate + Cis-tetradec-7-enoyl-[acyl-carrier protein] (n-C14:1)  (cytosol)
   Genes: WP_070073791.1

35. 3-oxoacyl-[acyl-carrier-protein] synthase (n-C16:1), EC 2.3.1.41
   H+ + Malonyl-[acyl-carrier protein] + Cis-tetradec-7-enoyl-[acyl-carrier protein] (n-C14:1) → 3-oxo-cis-palm-9-eoyl-[acyl-carrier protein] + Acyl carrier protein + CO2  (cytosol)
   Genes: WP_070071443.1 or WP_070071785.1 or WP_070072540.1

36. 3-oxoacyl-[acyl-carrier-protein] reductase (n-C16:1), EC 1.1.1.100
   3-oxo-cis-palm-9-eoyl-[acyl-carrier protein] + H+ + NADPH → (R)-3-hydroxy-cis-palm-9-eoyl-[acyl-carrier protein] + NADP+  (cytosol)
   Genes: WP_070072123.1 or WP_070072270.1 or WP_070072539.1

37. 3-hydroxyacyl-[acyl-carrier-protein] dehydratase (n-C16:1), EC 4.2.1.61
   (R)-3-hydroxy-cis-palm-9-eoyl-[acyl-carrier protein] → H2O + Trans-3-cis-9-palmitoleoyl-[acyl-carrier protein]  (cytosol)
   Genes: WP_070071447.1 or WP_070071784.1 or WP_083250687.1

38. Enoyl-[acyl-carrier-protein] reductase (NADH) (n-C16:1), EC 1.3.1.9
   H+ + NADH + Trans-3-cis-9-palmitoleoyl-[acyl-carrier protein] → Cis-hexadec-9-enoyl-[acyl-carrier protein] (n-C16:1) + NAD+  (cytosol)
   Genes: WP_070072898.1

39. 3-oxoacyl-[acyl-carrier-protein] synthase (n-C18:1), EC 2.3.1.179
   H+ + Cis-hexadec-9-enoyl-[acyl-carrier protein] (n-C16:1) + Malonyl-[acyl-carrier protein] → 3-oxo-cis-vacc-11-enoyl-[acyl-carrier protein] + Acyl carrier protein + CO2  (cytosol)
   Genes: WP_070071443.1 or WP_070071785.1 or WP_070072540.1

40. 3-oxoacyl-[acyl-carrier-protein] reductase (n-C18:1), EC 1.1.1.100
   3-oxo-cis-vacc-11-enoyl-[acyl-carrier protein] + H+ + NADPH → (R)-3-hydroxy-cis-vacc-11-enoyl-[acyl-carrier protein] + NADP+  (cytosol)
   Genes: WP_070072123.1 or WP_070072270.1 or WP_070072539.1

41. 3-hydroxyacyl-[acyl-carrier-protein] dehydratase (n-C18:1), EC 4.2.1.61
   (R)-3-hydroxy-cis-vacc-11-enoyl-[acyl-carrier protein] → H2O + Trans-3-cis-11-vacceoyl-[acyl-carrier protein]  (cytosol)
   Genes: WP_070071447.1 or WP_070071784.1 or WP_083250687.1

42. Enoyl-[acyl-carrier-protein] reductase (NADH) (n-C18:1), EC 1.3.1.9
   H+ + NADH + Trans-3-cis-11-vacceoyl-[acyl-carrier protein] → NAD+ + Cis-octadec-11-enoyl-[acyl-carrier protein] (n-C18:1)  (cytosol)
   Genes: WP_070072898.1

43. Enoyl-[acyl-carrier-protein] reductase (NADPH) (n-C18:1), EC 1.3.1.10
   H+ + NADPH + Trans-3-cis-11-vacceoyl-[acyl-carrier protein] → NADP+ + Cis-octadec-11-enoyl-[acyl-carrier protein] (n-C18:1)  (cytosol)
   Genes: WP_070072898.1

44. Acyl-[acyl-carrier-protein] synthetase  (n-C16:0), EC 6.2.1.20
   Acyl carrier protein + ATP + Hexadecanoate (n-C16:0) → AMP + Palmitoyl-ACP (n-C16:0ACP) + Diphosphate  (cytosol)
   Genes: WP_070073791.1

45. Acyl-[acyl-carrier-protein] synthetase  (n-C16:1)
   Acyl carrier protein + ATP + Hexadecenoate (n-C16:1) → AMP + Cis-hexadec-9-enoyl-[acyl-carrier protein] (n-C16:1) + Diphosphate  (cytosol)
   Genes: WP_070073791.1

46. Acyl-[acyl-carrier-protein] synthetase  (n-C18:1)
   Acyl carrier protein + ATP + Octadecenoate (n-C18:1) → AMP + Cis-octadec-11-enoyl-[acyl-carrier protein] (n-C18:1) + Diphosphate  (cytosol)
   Genes: WP_070073791.1

47. Acyl-[acyl-carrier-protein] synthetase  (n-C18:0), EC 6.2.1.20
   Acyl carrier protein + ATP + Octadecanoate (n-C18:0) → AMP + Octadecanoyl-ACP (n-C18:0ACP) + Diphosphate  (cytosol)
   Genes: WP_070073791.1

48. Acyl-[acyl-carrier-protein] synthetase  (n-C12:0), EC 6.2.1.
   Acyl carrier protein + ATP + Dodecanoate (n-C12:0) → AMP + Dodecanoyl-ACP (n-C12:0ACP) + Diphosphate  (cytosol)
   Genes: WP_070073791.1

49. Acyl-[acyl-carrier-protein] synthetase  (n-C10:0), EC 6.2.1.20
   Acyl carrier protein + ATP + Decanoate (n-C10:0) → AMP + Decanoyl-ACP (n-C10:0ACP) + Diphosphate  (cytosol)
   Genes: WP_070073791.1

50. Fatty-acyl-ACP hydrolase, EC 3.1.2.21
   Decanoyl-ACP (n-C10:0ACP) + H2O → Acyl carrier protein + Decanoate (n-C10:0) + H+  (cytosol)

51. Acyl-[acyl-carrier-protein] synthetase  (n-C8:0), EC 6.2.1.
   Acyl carrier protein + ATP + Octanoate (n-C8:0) → AMP + Octanoyl-ACP (n-C8:0ACP) + Diphosphate  (cytosol)
   Genes: WP_070073791.1

52. Fatty-acyl-ACP hydrolase, EC 3.1.2.21
   H2O + Octanoyl-ACP (n-C8:0ACP) → Acyl carrier protein + H+ + Octanoate (n-C8:0)  (cytosol)

53. Enoyl-[acyl-carrier-protein] reductase (NADPH) (n-C16:1), EC 1.3.1.10
   H+ + NADPH + Trans-3-cis-9-palmitoleoyl-[acyl-carrier protein] → Cis-hexadec-9-enoyl-[acyl-carrier protein] (n-C16:1) + NADP+  (cytosol)
   Genes: WP_070072898.1

54. Enoyl-[acyl-carrier-protein] reductase (NADPH) (n-C16:0), EC 1.3.1.10
   H+ + NADPH + Trans-Hexadec-2-enoyl-[acyl-carrier protein] → NADP+ + Palmitoyl-ACP (n-C16:0ACP)  (cytosol)
   Genes: WP_070072898.1

55. Enoyl-[acyl-carrier-protein] reductase (NADPH) (n-C14:0), EC 2.3.1.86
   H+ + NADPH + Trans-Tetradec-2-enoyl-[acyl-carrier protein] → Myristoyl-ACP (n-C14:0ACP) + NADP+  (cytosol)
   Genes: WP_070072898.1

56. Enoyl-[acyl-carrier-protein] reductase (NADPH) (n-C12:0), EC 2.3.1.86
   H+ + NADPH + Trans-Dodec-2-enoyl-[acyl-carrier protein] → Dodecanoyl-ACP (n-C12:0ACP) + NADP+  (cytosol)
   Genes: WP_070072898.1

57. Enoyl-[acyl-carrier-protein] reductase (NADPH) (n-C10:0), EC 2.3.1.86
   H+ + NADPH + Trans-Dec-2-enoyl-[acyl-carrier protein] → Decanoyl-ACP (n-C10:0ACP) + NADP+  (cytosol)
   Genes: WP_070072898.1

58. Trans-2-decenoyl-ACP isomerase
   Trans-Dec-2-enoyl-[acyl-carrier protein] ⇌ Cis-dec-3-enoyl-[acyl-carrier protein] (n-C10:1)  (cytosol)
   Genes: WP_070071447.1 or WP_070071784.1

59. 3-oxoacyl-[acyl-carrier-protein] synthase (n-C12:1), EC 2.3.1.41
   Cis-dec-3-enoyl-[acyl-carrier protein] (n-C10:1) + H+ + Malonyl-[acyl-carrier protein] → 3-oxo-cis-dodec-5-enoyl-[acyl-carrier protein] + Acyl carrier protein + CO2  (cytosol)
   Genes: WP_070071443.1 or WP_070071785.1 or WP_070072540.1

60. 3-oxoacyl-[acyl-carrier-protein] reductase (n-C12:1), EC 1.1.1.100
   3-oxo-cis-dodec-5-enoyl-[acyl-carrier protein] + H+ + NADPH → (R)-3-hydroxy-cis-dodec-5-enoyl-[acyl-carrier protein] + NADP+  (cytosol)
   Genes: WP_070072123.1 or WP_070072270.1 or WP_070072539.1

61. 3-hydroxyacyl-[acyl-carrier-protein] dehydratase (n-C12:1), EC 4.2.1.61
   (R)-3-hydroxy-cis-dodec-5-enoyl-[acyl-carrier protein] → H2O + Trans-3-cis-5-dodecenoyl-[acyl-carrier protein]  (cytosol)
   Genes: WP_070071447.1 or WP_070071784.1 or WP_083250687.1

62. Enoyl-[acyl-carrier-protein] reductase (NADH) (n-C12:1), EC 1.3.1.9
   H+ + NADH + Trans-3-cis-5-dodecenoyl-[acyl-carrier protein] → Cis-dodec-5-enoyl-[acyl-carrier protein] (n-C12:1) + NAD+  (cytosol)
   Genes: WP_070072898.1

63. 3-oxoacyl-[acyl-carrier-protein] synthase (n-C14:1), EC 2.3.1.41
   Cis-dodec-5-enoyl-[acyl-carrier protein] (n-C12:1) + H+ + Malonyl-[acyl-carrier protein] → 3-oxo-cis-myristol-7-eoyl-[acyl-carrier protein] + Acyl carrier protein + CO2  (cytosol)
   Genes: WP_070071443.1 or WP_070071785.1 or WP_070072540.1

64. 3-oxoacyl-[acyl-carrier-protein] reductase (n-C14:1), EC 1.1.1.100
   3-oxo-cis-myristol-7-eoyl-[acyl-carrier protein] + H+ + NADPH → (R)-3-hydroxy-cis-myristol-7-eoyl-[acyl-carrier protein] + NADP+  (cytosol)
   Genes: WP_070072123.1 or WP_070072270.1 or WP_070072539.1

65. 3-hydroxyacyl-[acyl-carrier-protein] dehydratase (n-C14:1), EC 4.2.1.61
   (R)-3-hydroxy-cis-myristol-7-eoyl-[acyl-carrier protein] → H2O + Trans-3-cis-7-myristoleoyl-[acyl-carrier protein]  (cytosol)
   Genes: WP_070071447.1 or WP_070071784.1 or WP_083250687.1

66. Enoyl-[acyl-carrier-protein] reductase (NADH) (n-C14:1), EC 1.3.1.9
   H+ + NADH + Trans-3-cis-7-myristoleoyl-[acyl-carrier protein] → NAD+ + Cis-tetradec-7-enoyl-[acyl-carrier protein] (n-C14:1)  (cytosol)
   Genes: WP_070072898.1

67. Enoyl-[acyl-carrier-protein] reductase (NADPH) (n-C14:1), EC 1.3.1.10
   H+ + NADPH + Trans-3-cis-7-myristoleoyl-[acyl-carrier protein] → NADP+ + Cis-tetradec-7-enoyl-[acyl-carrier protein] (n-C14:1)  (cytosol)
   Genes: WP_070072898.1

68. Enoyl-[acyl-carrier-protein] reductase (NADPH) (n-C12:1), EC 1.3.1.10
   H+ + NADPH + Trans-3-cis-5-dodecenoyl-[acyl-carrier protein] → Cis-dodec-5-enoyl-[acyl-carrier protein] (n-C12:1) + NADP+  (cytosol)
   Genes: WP_070072898.1

69. Enoyl-[acyl-carrier-protein] reductase (NADPH) (n-C8:0), EC 2.3.1.86
   H+ + NADPH + Trans-Oct-2-enoyl-[acyl-carrier protein] → NADP+ + Octanoyl-ACP (n-C8:0ACP)  (cytosol)
   Genes: WP_070072898.1

70. Enoyl-[acyl-carrier-protein] reductase (NADPH) (n-C6:0), EC 2.3.1.86
   H+ + NADPH + Trans-Hex-2-enoyl-[acyl-carrier protein] → Hexanoyl-ACP (n-C6:0ACP) + NADP+  (cytosol)
   Genes: WP_070072898.1

71. Enoyl-[acyl-carrier-protein] reductase (NADPH) (n-C4:0), EC 2.3.1.86
   But-2-enoyl-[acyl-carrier protein] + H+ + NADPH → Butyryl-ACP (n-C4:0ACP) + NADP+  (cytosol)
   Genes: WP_070072898.1

72. D-alanine-D-alanine ligase (reversible), EC 6.3.2.4
   2 D-Alanine + ATP ⇌ ADP + D-Alanyl-D-alanine + H+ + Phosphate  (cytosol)
   Genes: WP_070073444.1

73. UDP-N-acetylmuramoyl-L-alanyl-D-glutamyl-meso-2,6-diaminopimeloyl-D-alanyl-D-alanine synthetase, EC 6.3.2.10
   D-Alanyl-D-alanine + ATP + UDP-N-acetylmuramoyl-L-alanyl-D-gamma-glutamyl-meso-2,6-diaminopimelate → ADP + H+ + Phosphate + UDP-N-acetylmuramoyl-L-alanyl-D-glutamyl-meso-2,6-diaminopimeloyl-D-alanyl-D-alanine  (cytosol)
   Genes: WP_070073450.1

74. Phospho-N-acetylmuramoyl-pentapeptide-transferase (meso-2,6-diaminopimelate), EC 2.7.8.13
   Undecaprenyl phosphate + UDP-N-acetylmuramoyl-L-alanyl-D-glutamyl-meso-2,6-diaminopimeloyl-D-alanyl-D-alanine → Undecaprenyl-diphospho-N-acetylmuramoyl-L-alanyl-D-glutamyl-meso-2,6-diaminopimeloyl-D-alanyl-D-alanine + UMP  (cytosol)
   Genes: WP_070073449.1

75. UDP-N-acetylglucosamine-N-acetylmuramyl-(pentapeptide)pyrophosphoryl-undecaprenol N-acetylglucosamine transferase, EC 2.4.1.227
   UDP-N-acetyl-D-glucosamine + Undecaprenyl-diphospho-N-acetylmuramoyl-L-alanyl-D-glutamyl-meso-2,6-diaminopimeloyl-D-alanyl-D-alanine → H+ + Undecaprenyl-diphospho-N-acetylmuramoyl-(N-acetylglucosamine)-L-ala-D-glu-meso-2,6-diaminopimeloyl-D-ala-D-ala + UDP  (cytosol)
   Genes: WP_070073447.1

76. Ethanolamine ammonia-lyase, EC 4.3.1.7
   Ethanolamine → Acetaldehyde + Ammonium  (cytosol)
   Genes: WP_070072129.1 and WP_070072130.1

77. Fatty-acid-CoA ligase (dodecanoate transport via vectoral Co-A coupling)
   ATP [cytosol] + CoA [cytosol] + Dodecanoate (n-C12:0) [periplasm] + H+ [periplasm] → AMP [cytosol] + Dodecanoyl-CoA (n-C12:0CoA) [cytosol] + H+ [cytosol] + Diphosphate [cytosol]
   Genes: WP_070073791.1

78. Fatty-acid-CoA ligase (tetradecanoate transport via vectoral Co-A coupling)
   ATP [cytosol] + CoA [cytosol] + H+ [periplasm] + Tetradecanoate (n-C14:0) [periplasm] → AMP [cytosol] + H+ [cytosol] + Diphosphate [cytosol] + Tetradecanoyl-CoA (n-C14:0CoA) [cytosol]
   Genes: WP_070073791.1

79. Fatty-acid-CoA thioesterase (tetradecanoate), EC 3.1.2.2
   H2O + Tetradecanoyl-CoA (n-C14:0CoA) → CoA + H+ + Tetradecanoate (n-C14:0)  (cytosol)
   Genes: WP_070073790.1

80. Fatty-acid-CoA ligase (tetradecenoate transport via vectoral Co-A coupling)
   ATP [cytosol] + CoA [cytosol] + H+ [periplasm] + Tetradecenoate (n-C14:1) [periplasm] → AMP [cytosol] + H+ [cytosol] + Diphosphate [cytosol] + Tetradecenoyl-CoA (n-C14:1CoA) [cytosol]
   Genes: WP_070073791.1

81. Fatty-acid-CoA ligase (hexadecanoate transport via vectoral Co-A coupling)
   ATP [cytosol] + CoA [cytosol] + H+ [periplasm] + Hexadecanoate (n-C16:0) [periplasm] → AMP [cytosol] + H+ [cytosol] + Palmitoyl-CoA (n-C16:0CoA) [cytosol] + Diphosphate [cytosol]
   Genes: WP_070073791.1

82. Fatty-acid-CoA thioesterase (hexadecanoate), EC 3.1.2.22
   H2O + Palmitoyl-CoA (n-C16:0CoA) → CoA + H+ + Hexadecanoate (n-C16:0)  (cytosol)
   Genes: WP_070073790.1

83. Fatty-acid-CoA ligase (hexadecenoate transport via vectoral Co-A coupling)
   ATP [cytosol] + CoA [cytosol] + H+ [periplasm] + Hexadecenoate (n-C16:1) [periplasm] → AMP [cytosol] + H+ [cytosol] + Hexadecenoyl-CoA (n-C16:1CoA) [cytosol] + Diphosphate [cytosol]
   Genes: WP_070073791.1

84. Fatty-acid-CoA thioesterase (hexadecenoate)
   H2O + Hexadecenoyl-CoA (n-C16:1CoA) → CoA + H+ + Hexadecenoate (n-C16:1)  (cytosol)
   Genes: WP_070073790.1

85. Fatty-acid-CoA ligase (octadecanoate transport via vectoral Co-A coupling)
   ATP [cytosol] + CoA [cytosol] + H+ [periplasm] + Octadecanoate (n-C18:0) [periplasm] → AMP [cytosol] + H+ [cytosol] + Diphosphate [cytosol] + Stearoyl-CoA (n-C18:0CoA) [cytosol]
   Genes: WP_070073791.1

86. Fatty-acid-CoA thioesterase (octadecanoate), EC 3.1.2.2
   H2O + Stearoyl-CoA (n-C18:0CoA) → CoA + H+ + Octadecanoate (n-C18:0)  (cytosol)

87. Fatty-acid-CoA ligase (octadecenoate transport via vectoral Co-A coupling)
   ATP [cytosol] + CoA [cytosol] + H+ [periplasm] + Octadecenoate (n-C18:1) [periplasm] → AMP [cytosol] + H+ [cytosol] + Octadecenoyl-CoA (n-C18:1CoA) [cytosol] + Diphosphate [cytosol]
   Genes: WP_070073791.1

88. Fatty-acid-CoA ligase (hexanoate transport via vectoral Co-A coupling)
   ATP [cytosol] + CoA [cytosol] + H+ [periplasm] + Hexanoate (n-C6:0) [periplasm] → AMP [cytosol] + H+ [cytosol] + Hexanoyl-CoA (n-C6:0CoA) [cytosol] + Diphosphate [cytosol]
   Genes: WP_070073791.1

89. Fatty-acid-CoA ligase (octanoate transport via vectoral Co-A coupling)
   ATP [cytosol] + CoA [cytosol] + H+ [periplasm] + Octanoate (n-C8:0) [periplasm] → AMP [cytosol] + H+ [cytosol] + Octanoyl-CoA (n-C8:0CoA) [cytosol] + Diphosphate [cytosol]
   Genes: WP_070073791.1

90. Glucosamine-1-phosphate N-acetyltransferase, EC 2.3.1.157
   Acetyl-CoA + D-Glucosamine 1-phosphate → N-Acetyl-D-glucosamine 1-phosphate + CoA + H+  (cytosol)
   Genes: WP_070073829.1

91. UDP-N-acetylglucosamine diphosphorylase, EC 2.7.7.23
   N-Acetyl-D-glucosamine 1-phosphate + H+ + UTP → Diphosphate + UDP-N-acetyl-D-glucosamine  (cytosol)
   Genes: WP_070073829.1

92. UDP-N-acetylglucosamine 1-carboxyvinyltransferase, EC 2.5.1.7
   Phosphoenolpyruvate + UDP-N-acetyl-D-glucosamine → Phosphate + UDP-N-acetyl-3-O-(1-carboxyvinyl)-D-glucosamine  (cytosol)
   Genes: WP_070073467.1

93. UDP-N-acetylenolpyruvoylglucosamine reductase, EC 1.3.1.98
   H+ + NADPH + UDP-N-acetyl-3-O-(1-carboxyvinyl)-D-glucosamine → NADP+ + UDP-N-acetylmuramate  (cytosol)
   Genes: WP_070073445.1

94. UDP-N-acetylmuramoyl-L-alanine synthetase, EC 6.3.2.8
   L-Alanine + ATP + UDP-N-acetylmuramate → ADP + H+ + Phosphate + UDP-N-acetylmuramoyl-L-alanine  (cytosol)
   Genes: WP_070073446.1

95. UDP-N-acetylmuramoyl-L-alanyl-D-glutamate synthetase, EC 6.3.2.9
   ATP + D-Glutamate + UDP-N-acetylmuramoyl-L-alanine → ADP + H+ + Phosphate + UDP-N-acetylmuramoyl-L-alanyl-D-glutamate  (cytosol)
   Genes: WP_070074158.1

96. UDP-N-acetylmuramoyl-L-alanyl-D-glutamyl-meso-2,6-diaminopimelate synthetase, EC 6.3.2.13
   Meso-2,6-Diaminoheptanedioate + ATP + UDP-N-acetylmuramoyl-L-alanyl-D-glutamate → ADP + H+ + Phosphate + UDP-N-acetylmuramoyl-L-alanyl-D-gamma-glutamyl-meso-2,6-diaminopimelate  (cytosol)
   Genes: WP_083250888.1

97. Alpha-D-glucose cytidylyltransferase, EC 2.7.7.33
   CTP + D-Glucose 1-phosphate + H+ ⇌ Diphosphate + CDP-glucose  (cytosol)
   Genes: WP_070073021.1

98. CDP glucose 4 6 dehydratase, EC 4.2.1.45
   CDP-glucose → H2O + CDP-4-dehydro-6-deoxy-D-glucose  (cytosol)

99. CDP 4 dehydro 6 deoxyglucose reductase
   H+ + NADH + CDP-4-dehydro-6-deoxy-D-glucose → H2O + NAD+ + CDP-4-dehydro-3-6-dideoxy-D-glucose  (cytosol)

100. CDP abequose synthase
   H+ + NADH + CDP-4-dehydro-3-6-dideoxy-D-glucose → NAD+ + CDP-abequose  (cytosol)

101. Glucose-1-phosphate thymidylyltransferase, EC 2.7.7.24
   DTTP + D-Glucose 1-phosphate + H+ → DTDPglucose + Diphosphate  (cytosol)
   Genes: WP_070073010.1 or WP_070073021.1 or WP_070073119.1

102. DTDPglucose 4,6-dehydratase, EC 4.2.1.46
   DTDPglucose → DTDP-4-dehydro-6-deoxy-D-glucose + H2O  (cytosol)
   Genes: WP_070072999.1 or WP_070073012.1 or WP_070073016.1

103. DTDP-4-dehydrorhamnose 3,5-epimerase, EC 5.1.3.13
   DTDP-4-dehydro-6-deoxy-D-glucose → DTDP-4-dehydro-6-deoxy-L-mannose  (cytosol)
   Genes: WP_070073009.1

104. DTDP-4-dehydrorhamnose reductase, EC 1.1.1.133
   DTDP-4-dehydro-6-deoxy-L-mannose + H+ + NADPH → DTDP-L-rhamnose + NADP+  (cytosol)
   Genes: WP_070073011.1 or WP_083250815.1

105. UTP-glucose-1-phosphate uridylyltransferase (irreversible), EC 2.7.7.9
   D-Glucose 1-phosphate + H+ + UTP → Diphosphate + UDPglucose  (cytosol)
   Genes: WP_083250780.1

106. UDPglucose 6-dehydrogenase, EC 1.1.1.22
   H2O + 2 NAD+ + UDPglucose → 3 H+ + 2 NADH + UDP-D-glucuronate  (cytosol)
   Genes: WP_070072712.1 or WP_070072713.1 or WP_070074119.1

107. Glutamine-fructose-6-phosphate transaminase, EC 2.6.1.16
   D-Fructose 6-phosphate + L-Glutamine → D-Glucosamine 6-phosphate + L-Glutamate  (cytosol)
   Genes: WP_070073828.1

108. Phosphoglucosamine mutase, EC 5.4.2.10
   D-Glucosamine 1-phosphate ⇌ D-Glucosamine 6-phosphate  (cytosol)
   Genes: WP_070072877.1

109. Glutamate racemase, EC 5.1.1.3
   D-Glutamate ⇌ L-Glutamate  (cytosol)
   Genes: WP_070073980.1

110. Myo-inositol 1-phosphatase, EC 3.1.3.25
   H2O + 1D-myo-Inositol 1-phosphate → Myo-Inositol + Phosphate  (cytosol)
   Genes: WP_070072446.1 or WP_070073292.1 or WP_070073339.1

111. O-antigen Acetyl-Transferase
   Acetyl-CoA + Undecaprenyl diphosphate galactose-rhamnose-mannose-abequose → CoA + Undecaprenyl diphosphate galactose-rhamnose-mannose-abequose-acetyl  (cytosol)

112. Undecaprenyl-diphosphatase
   H2O + Undecaprenyl diphosphate → H+ + Phosphate + Undecaprenyl phosphate  (cytosol)
   Genes: WP_070071615.1 or WP_070071734.1 or WP_070071899.1 or WP_070073336.1

113. Undecaprenyl phosphate 4-amino-4-deoxy L-arabinose synthase
   Undecaprenyl phosphate + Uridine 5''-diphospho-{beta}-4-deoxy-4-amino-L-arabinose → Undecaprenyl phosphate-4-amino-4-deoxy-L-arabinose + UDP  (cytosol)
   Genes: WP_070071337.1 or WP_070071440.1

114. Undecaprenyl-diphosphatase (periplasm)
   H2O + Undecaprenyl diphosphate → H+ + Phosphate + Undecaprenyl phosphate  (extracellular space)
   Genes: WP_070073336.1

115. GDP-mannose phyrophosphatase, EC 3.6.1.21
   GDP-D-mannose + H2O → GMP + 2 H+ + D-Mannose 1-phosphate  (cytosol)

116. Mannose-1-phosphate guanylyltransferase (GDP), EC 2.7.7.22
   GDP + H+ + D-Mannose 1-phosphate → GDP-D-mannose + Phosphate  (cytosol)
   Genes: WP_070073103.1 or WP_083250635.1

Subsystem: Cell Envelope Biosynthesis